Organism: Schrenkiella parvula
Source: MapMan bin assignment (PLAZA 5.0)

Genes assigned to this bin (5):
Sp6g17860, Sp3g21670, Sp7g24490, Sp2g19310, Sp1g29360

MapMan bin: Phytohormone action > signalling peptides > NCRP (non-cysteine-rich-peptide) category > GLV/RGF/CLEL-peptide activity > RGF-peptide receptor (RGFR)
Identifier: 11.10.1.8.2
Parent bin: Phytohormone action > signalling peptides > NCRP (non-cysteine-rich-peptide) category > GLV/RGF/CLEL-peptide activity
